Gut microbiome atlas model msp_0226: phytyl diphosphate biosynthesis
Organism: Desulfovibrionaceae bacterium CIM:MAG 900 (metagenomic species pangenome msp_0226)
3 reactions.
The model file names no subsystems; reactions are grouped by the subsystem or pathway that their identifiers have in BiGG, VMH, KEGG or MetaCyc, so a group may be only a fragment of its pathway.

1. dihydrogeranylgeranyl-diphosphate:NADP+ oxidoreductase (rxn14142), EC 1.3.1.-
   NADPH + H+ + Geranylgeranyl diphosphate → NADP + Dihydrogeranylgeranyl diphosphate  (cytosol)

2. tetrahydrogeranylgeranyl-diphosphate:NADP+ oxidoreductase (rxn14094), EC 1.3.1.-
   NADPH + H+ + Dihydrogeranylgeranyl diphosphate ⇌ NADP + Tetrahydrogeranylgeranyl diphosphate  (cytosol)

3. phytyl-diphosphate:NADP+ oxidoreductase (rxn14261), EC 1.3.1.-
   NADPH + H+ + Tetrahydrogeranylgeranyl diphosphate ⇌ NADP + Phytyl diphosphate  (cytosol)